Organism: Kyrpidia spormannii. Proteins placed by automatic annotation (unreviewed entries).

Sub-pathway: D-glyceraldehyde 3-phosphate and glycerone phosphate from D-glucose
Step 2 of 4: glucose-6-phosphate isomerase (EC 5.3.1.9). Genes: pgi (CVV65_06905, A0A2K8NAU6)
  alpha-D-glucose 6-phosphate = beta-D-fructose 6-phosphate [RHEA:11816]
Step 3 of 4: 6-phosphofructokinase (EC 2.7.1.11). Genes: pfkA (COOX1_2632, A0A2K8NAD6)
  beta-D-fructose 6-phosphate + ATP = beta-D-fructose 1,6-bisphosphate + ADP + H(+) [RHEA:16109]

Sub-pathway: D-glyceraldehyde 3-phosphate from glycerone phosphate
Step 1 of 1: triose-phosphate isomerase (EC 5.3.1.1). Genes: tpiA (CVV65_02615, A0A2K8N3B4)
  D-glyceraldehyde 3-phosphate = dihydroxyacetone phosphate [RHEA:18585]

Sub-pathway: pyruvate from D-glyceraldehyde 3-phosphate
Step 2 of 5: phosphoglycerate kinase (EC 2.7.2.3). Genes: pgk (CVV65_02610, A0A2K8N5B1), pgk (CVV65_14325, A0A2K8N9I4)
  (2R)-3-phosphoglycerate + ATP = (2R)-3-phospho-glyceroyl phosphate + ADP [RHEA:14801]
Step 3 of 5: phosphoglycerate mutase (2,3-diphosphoglycerate-dependent) (EC 5.4.2.11); phosphoglycerate mutase (2,3-diphosphoglycerate-independent) (EC 5.4.2.12). Genes: gpmI (CVV65_02620, A0A2K8N3B9)
  (2R)-2-phosphoglycerate = (2R)-3-phosphoglycerate [RHEA:15901]
Step 4 of 5: phosphopyruvate hydratase (EC 4.2.1.11). Genes: eno (COOX1_0612, A0A2K8N5Y4)
  (2R)-2-phosphoglycerate = phosphoenolpyruvate + H2O [RHEA:10164]
Step 5 of 5: pyruvate kinase (EC 2.7.1.40). Genes: pyk (CVV65_12115, A0A2K8N8A7)
  pyruvate + ATP = phosphoenolpyruvate + ADP + H(+) [RHEA:18157]

Pathway: glycolysis (carbohydrate degradation) in Kyrpidia spormannii.
